A KEGG organism pathway
Organism: Stutzerimonas balearica (Prokaryotes > Bacteria > other Gammaproteobacteria > Stutzerimonas)
Derived from the reference map by orthology, which does not show that the pathway is active here.

## Reaction sequence 1
Step 1: Catechol => 2-Hydroxymuconate semialdehyde. Catechol + Oxygen <=> 2-Hydroxymuconate semialdehyde (R00816, EC 1.13.11.2). Catalysed by catechol 2,3-dioxygenase: CL52_14695.
Step 2: 2-Hydroxymuconate semialdehyde => 2-Hydroxymuconate. 2-Hydroxymuconate semialdehyde + NAD+ + H2O <=> 2-Hydroxymuconate + NADH + H+ (R02762, EC 1.2.1.85). Catalysed by aminomuconate-semialdehyde/2-hydroxymuconate-6-semialdehyde dehydrogenase: CL52_14700.
Step 3: 2-Hydroxymuconate <=> gamma-Oxalocrotonate (R03966, EC 5.3.2.6). Catalysed by 4-oxalocrotonate tautomerase: CL52_14730.
Step 4: gamma-Oxalocrotonate => 2-Hydroxy-2,4-pentadienoate. gamma-Oxalocrotonate <=> 2-Hydroxy-2,4-pentadienoate + CO2 (R02602, EC 4.1.1.77). Catalysed by 2-oxo-3-hexenedioate decarboxylase: CL52_14725.
  Alternative to steps 2-4: 2-Hydroxymuconate semialdehyde => 2-Hydroxy-2,4-pentadienoate. 2-Hydroxy-2,4-pentadienoate + Formate <=> 2-Hydroxymuconate semialdehyde + H2O (R02604, EC 3.7.1.9). Catalysed by 2-hydroxymuconate-semialdehyde hydrolase: CL52_14705.
Step 5: 2-Hydroxy-2,4-pentadienoate => 4-Hydroxy-2-oxopentanoate. 2-Hydroxy-2,4-pentadienoate + H2O <=> 4-Hydroxy-2-oxopentanoate (R02601, EC 4.2.1.80). Catalysed by 2-oxopent-4-enoate/cis-2-oxohex-4-enoate hydratase: CL52_14710.
Step 6: 4-Hydroxy-2-oxopentanoate => Pyruvate + Acetaldehyde. Acetaldehyde + Pyruvate <=> 4-Hydroxy-2-oxopentanoate (R00750, EC 4.1.3.39). Catalysed by 4-hydroxy-2-oxovalerate/4-hydroxy-2-oxohexanoate aldolase: CL52_14720.
Step 7: Acetaldehyde <=> Acetyl-CoA. Acetaldehyde + CoA + NAD+ <=> Acetyl-CoA + NADH + H+ (R00228, EC 1.2.1.10). Catalysed by acetaldehyde/propanal dehydrogenase: CL52_14715.
Step 8: New starting compound: 4-Methylcatechol => 2-Hydroxy-5-methyl-cis,cis-muconic semialdehyde. 4-Methylcatechol + Oxygen <=> 2-Hydroxy-5-methyl-cis,cis-muconic semialdehyde (R05295, EC 1.13.11.2). Catalysed by catechol 2,3-dioxygenase: CL52_14695.
Step 9: 2-Hydroxy-5-methyl-cis,cis-muconic semialdehyde => 2-Hydroxy-5-methyl-cis,cis-muconate. 2-Hydroxy-5-methyl-cis,cis-muconic semialdehyde + NAD+ + H2O <=> 2-Hydroxy-5-methyl-cis,cis-muconate + NADH + H+ (R05353, EC 1.2.1.85). Catalysed by aminomuconate-semialdehyde/2-hydroxymuconate-6-semialdehyde dehydrogenase: CL52_14700.
Step 10: 2-Hydroxy-5-methyl-cis,cis-muconate <=> 2-Oxo-5-methyl-cis-muconate (R05389, EC 5.3.2.6). Catalysed by 4-oxalocrotonate tautomerase: CL52_14730.
Step 11: 2-Oxo-5-methyl-cis-muconate => 2-Hydroxy-cis-hex-2,4-dienoate. 2-Oxo-5-methyl-cis-muconate <=> 2-Hydroxy-cis-hex-2,4-dienoate + CO2 (R05374, EC 4.1.1.77). Catalysed by 2-oxo-3-hexenedioate decarboxylase: CL52_14725.
  Alternative to steps 9-11: 2-Hydroxy-5-methyl-cis,cis-muconic semialdehyde => 2-Hydroxy-cis-hex-2,4-dienoate. 2-Hydroxy-5-methyl-cis,cis-muconic semialdehyde + H2O <=> Formate + 2-Hydroxy-cis-hex-2,4-dienoate (R05865, EC 3.7.1.9). Catalysed by 2-hydroxymuconate-semialdehyde hydrolase: CL52_14705.
Step 12: 2-Hydroxy-cis-hex-2,4-dienoate => 4-Hydroxy-2-oxohexanoic acid. 2-Hydroxy-cis-hex-2,4-dienoate + H2O <=> 4-Hydroxy-2-oxohexanoic acid (R05864, EC 4.2.1.132). Catalysed by 2-oxopent-4-enoate/cis-2-oxohex-4-enoate hydratase: CL52_14710.
Step 13: 4-Hydroxy-2-oxohexanoic acid => Pyruvate + Propanal. Propanal + Pyruvate <=> 4-Hydroxy-2-oxohexanoic acid (R05298, EC 4.1.3.43). Catalysed by 4-hydroxy-2-oxovalerate/4-hydroxy-2-oxohexanoate aldolase: CL52_14720.
Step 14: Propanal <=> Propanoyl-CoA. Propanal + NAD+ + CoA <=> Propanoyl-CoA + NADH + H+ (R09097, EC 1.2.1.87). Catalysed by acetaldehyde/propanal dehydrogenase: CL52_14715.

## Reaction sequence 2
Step 1: Benzoate => (1R,6S)-1,6-Dihydroxycyclohexa-2,4-diene-1-carboxylate. Benzoate + NADH + H+ + Oxygen <=> (1R,6S)-1,6-Dihydroxycyclohexa-2,4-diene-1-carboxylate + NAD+ (R05621, EC 1.14.12.10). Catalysed by benzoate/toluate 1,2-dioxygenase subunit beta: CL52_07420; benzoate/toluate 1,2-dioxygenase reductase component: CL52_07425.
Step 2: (1R,6S)-1,6-Dihydroxycyclohexa-2,4-diene-1-carboxylate => Catechol. (1R,6S)-1,6-Dihydroxycyclohexa-2,4-diene-1-carboxylate + NAD+ <=> Catechol + NADH + CO2 + H+ (R00813, EC 1.3.1.25). Catalysed by dihydroxycyclohexadiene carboxylate dehydrogenase: benD (CL52_07430).
Step 3: New starting compound: Toluate => cis-1,2-Dihydroxy-4-methylcyclohexa-3,5-diene-1-carboxylate. Toluate + Oxygen + NADH + H+ <=> cis-1,2-Dihydroxy-4-methylcyclohexa-3,5-diene-1-carboxylate + NAD+ (R05290, EC 1.14.12.-). Catalysed by benzoate/toluate 1,2-dioxygenase subunit beta: CL52_07420; benzoate/toluate 1,2-dioxygenase reductase component: CL52_07425.
Step 4: cis-1,2-Dihydroxy-4-methylcyclohexa-3,5-diene-1-carboxylate => 4-Methylcatechol. cis-1,2-Dihydroxy-4-methylcyclohexa-3,5-diene-1-carboxylate + NAD+ <=> 4-Methylcatechol + CO2 + NADH + H+ (R05292, EC 1.3.1.67). Catalysed by dihydroxycyclohexadiene carboxylate dehydrogenase: benD.
Step 5: New starting compound: o-Toluate => 1,2-Dihydroxy-6-methylcyclohexa-3,5-dienecarboxylate. o-Toluate + Oxygen + NADH + H+ <=> 1,2-Dihydroxy-6-methylcyclohexa-3,5-dienecarboxylate + NAD+ (R05428, EC 1.14.12.-). Catalysed by benzoate/toluate 1,2-dioxygenase subunit beta: CL52_07420; benzoate/toluate 1,2-dioxygenase reductase component: CL52_07425.
Step 6: 1,2-Dihydroxy-6-methylcyclohexa-3,5-dienecarboxylate => 2,3-Dihydroxytoluene. 1,2-Dihydroxy-6-methylcyclohexa-3,5-dienecarboxylate + NAD+ <=> 2,3-Dihydroxytoluene + NADH + CO2 + H+ (R05314, EC 1.3.1.68). Catalysed by dihydroxycyclohexadiene carboxylate dehydrogenase: benD.
Step 7: New starting compound: m-Methylbenzoate => 1,6-Dihydroxy-5-methylcyclohexa-2,4-dienecarboxylate. m-Methylbenzoate + NADH + Oxygen + H+ <=> 1,6-Dihydroxy-5-methylcyclohexa-2,4-dienecarboxylate + NAD+ (R05665, EC 1.14.12.-). Catalysed by benzoate/toluate 1,2-dioxygenase subunit beta: CL52_07420; benzoate/toluate 1,2-dioxygenase reductase component: CL52_07425.
Step 8: 1,6-Dihydroxy-5-methylcyclohexa-2,4-dienecarboxylate => 2,3-Dihydroxytoluene. 1,6-Dihydroxy-5-methylcyclohexa-2,4-dienecarboxylate + NAD+ <=> 2,3-Dihydroxytoluene + CO2 + NADH + H+ (R05309, EC 1.3.1.-). Catalysed by dihydroxycyclohexadiene carboxylate dehydrogenase: benD.

## Further reactions
  Toluate => cis-1,2-Dihydroxy-4-methylcyclohexa-3,5-diene-1-carboxylate. Toluate + Oxygen + NADPH + H+ <=> cis-1,2-Dihydroxy-4-methylcyclohexa-3,5-diene-1-carboxylate + NADP+ (R05291, EC 1.14.12.-). Catalysed by benzoate/toluate 1,2-dioxygenase subunit beta: CL52_07420; benzoate/toluate 1,2-dioxygenase reductase component: CL52_07425.
  cis-1,2-Dihydroxy-4-methylcyclohexa-3,5-diene-1-carboxylate => 4-Methylcatechol. cis-1,2-Dihydroxy-4-methylcyclohexa-3,5-diene-1-carboxylate + NADP+ <=> 4-Methylcatechol + CO2 + NADPH + H+ (R05293, EC 1.3.1.67). Catalysed by dihydroxycyclohexadiene carboxylate dehydrogenase: benD.
  2,3-Dihydroxytoluene => 2-Hydroxy-6-keto-2,4-heptadienoate. 2,3-Dihydroxytoluene + Oxygen <=> 2-Hydroxy-6-keto-2,4-heptadienoate (R04089, EC 1.13.11.2). Catalysed by catechol 2,3-dioxygenase: CL52_14695.

This pathway is Xylene degradation - Stutzerimonas balearica.
KEGG pathway pbm00622
Class: Metabolism > Xenobiotics biodegradation and metabolism

## Modules complete in this genome
  Catechol meta-cleavage, catechol => acetyl-CoA / 4-methylcatechol => propanoyl-CoA (M00569)
